Organism: Aquitalea aquatica. Proteins placed by automatic annotation (unreviewed entries).

Sub-pathway: spermidine from putrescine
Step 1 of 1: spermidine synthase (EC 2.5.1.16). Genes: speE (H2Z84_16710, A0A838YG31)
  S-adenosyl 3-(methylsulfanyl)propylamine + putrescine = S-methyl-5'-thioadenosine + spermidine + H(+) [RHEA:12721]

Pathway: spermidine biosynthesis (amine and polyamine biosynthesis) in Aquitalea aquatica.
